NAD(+) biosynthesis in Glycomyces terrestris

Class: Cofactor biosynthesis. Proteins placed by automatic annotation (unreviewed entries).

Sub-pathway: iminoaspartate from L-aspartate (oxidase route)
Step 1 of 1: L-aspartate oxidase (EC 1.4.3.16). Genes: EIW28_12690 (A0A426UZ75)
  L-aspartate + O2 = iminosuccinate + H2O2 [RHEA:25876]

Sub-pathway: nicotinate D-ribonucleotide from nicotinate
Step 1 of 1: nicotinate phosphoribosyltransferase (EC 6.3.4.21). Genes: EIW28_19530 (A0A426UUD0)
  5-phospho-alpha-D-ribose 1-diphosphate + nicotinate + ATP + H2O = nicotinate beta-D-ribonucleotide + ADP + phosphate + diphosphate [RHEA:36163]

Sub-pathway: quinolinate from iminoaspartate
Step 1 of 1: quinolinate synthase (EC 2.5.1.72). Genes: nadA (EIW28_07320, A0A426V0I2)
  iminosuccinate + dihydroxyacetone phosphate = quinolinate + phosphate + 2 H2O + H(+) [RHEA:25888]

Sub-pathway: nicotinate D-ribonucleotide from quinolinate
Step 1 of 1: nicotinate-nucleotide diphosphorylase (carboxylating) (EC 2.4.2.19). Genes: nadC (EIW28_12685, A0A426UYA2)
  nicotinate beta-D-ribonucleotide + CO2 + diphosphate = quinolinate + 5-phospho-alpha-D-ribose 1-diphosphate + 2 H(+) [RHEA:12733]

Sub-pathway: deamido-NAD(+) from nicotinate D-ribonucleotide
Step 1 of 1: nicotinate-nucleotide adenylyltransferase (EC 2.7.7.18). Genes: nadD (EIW28_05535, A0A426UZN6)
  nicotinate beta-D-ribonucleotide + ATP + H(+) = deamido-NAD(+) + diphosphate [RHEA:22860]

Sub-pathway: NAD(+) from deamido-NAD(+) (L-Gln route)
Step 1 of 1: NAD(+) synthase (glutamine-hydrolyzing) (EC 6.3.5.1). Genes: nadE (EIW28_07425, A0A426V0L1)
  deamido-NAD(+) + L-glutamine + ATP + H2O = L-glutamate + AMP + diphosphate + NAD(+) + H(+) [RHEA:24384]
